Fructose and mannose metabolism - Methanobacterium ferruginis
KEGG pathway mfeg00051
Organism: Methanobacterium ferruginis (Prokaryotes > Archaea > Methanobacteriota > Methanobacterium)
Derived from the reference map by orthology, which does not show that the pathway is active here.
Only part of this genome's gene assignments is listed here.
Class: Metabolism > Carbohydrate metabolism

[Reactions]
- D-Mannose 6-phosphate <=> D-Mannose 1-phosphate (R01818, EC 5.4.2.8). Catalysed by phosphomannomutase / phosphoglucomutase: GCM10025860_09800.
- D-Fructose 1,6-bisphosphate => D-Fructose 6-phosphate. D-Fructose 1,6-bisphosphate + H2O <=> D-Fructose 6-phosphate + Orthophosphate (R00762, EC 3.1.3.11). Catalysed by fructose 1,6-bisphosphate aldolase/phosphatase: GCM10025860_28060.
- D-Fructose 1,6-bisphosphate <=> D-Glyceraldehyde 3-phosphate. D-Fructose 1,6-bisphosphate <=> Glycerone phosphate + D-Glyceraldehyde 3-phosphate (R01068, EC 4.1.2.13). Catalysed by fructose 1,6-bisphosphate aldolase/phosphatase: GCM10025860_28060; fructose-bisphosphate aldolase / 2-amino-3,7-dideoxy-D-threo-hept-6-ulosonate synthase: GCM10025860_20010.
- D-Glyceraldehyde 3-phosphate <=> Glycerone phosphate (R01015, EC 5.3.1.1). Catalysed by triosephosphate isomerase (TIM): GCM10025860_10440.
- D-Fructose 1-phosphate <=> Glycerone phosphate + D-Glyceraldehyde (R02568, EC 4.1.2.13). Catalysed by fructose 1,6-bisphosphate aldolase/phosphatase: GCM10025860_28060; fructose-bisphosphate aldolase / 2-amino-3,7-dideoxy-D-threo-hept-6-ulosonate synthase: GCM10025860_20010.
